Organism: Arabidopsis thaliana
Source: MapMan bin assignment (Mercator4 X4, Ensembl Plants 39)

CcsA component (1):
ccsA

CcdA component (1):
- CcdA (cytochrome c biogenesis protein family)

MapMan bin: Photosynthesis > photophosphorylation > cytochrome b6/f complex > assembly > CCS cytochrome f/c6 maturation system (system II)
Identifier: 1.1.2.9.2
Parent bin: Photosynthesis > photophosphorylation > cytochrome b6/f complex > assembly
Child terms with annotated genes: Photosynthesis > photophosphorylation > cytochrome b6/f complex > assembly > CCS cytochrome f/c6 maturation system (system II) > CcsA component (1); Photosynthesis > photophosphorylation > cytochrome b6/f complex > assembly > CCS cytochrome f/c6 maturation system (system II) > CcdA component (1)
